Methylamine degradation in Desulfosoma caldarium

Class: One-carbon metabolism. Proteins placed by automatic annotation (unreviewed entries).

Other members. Genes: EDC27_2062 (A0A3N1UYI8)
